Chorismate biosynthesis in Mesorhizobium delmotii

Class: Metabolic intermediate biosynthesis. Proteins placed by automatic annotation (unreviewed entries).

Sub-pathway: chorismate from D-erythrose 4-phosphate and phosphoenolpyruvate
Step 1 of 7: 3-deoxy-7-phosphoheptulonate synthase (EC 2.5.1.54). Genes: aroG (BQ8482_110370, A0A2P9ABG2)
  D-erythrose 4-phosphate + phosphoenolpyruvate + H2O = 7-phospho-2-dehydro-3-deoxy-D-arabino-heptonate + phosphate [RHEA:14717]
Step 2 of 7: 3-dehydroquinate synthase (EC 4.2.3.4). Genes: aroB (BQ8482_190056, A0A2P9AJK3)
  7-phospho-2-dehydro-3-deoxy-D-arabino-heptonate = 3-dehydroquinate + phosphate [RHEA:21968]
Step 3 of 7: 3-dehydroquinate dehydratase (EC 4.2.1.10). Genes: aroQ (BQ8482_180192, A0A2P9AIK2), aroQ (BQ8482_480047, A0A2P9ATX3)
  3-dehydroquinate = 3-dehydroshikimate + H2O [RHEA:21096]
Step 4 of 7: shikimate dehydrogenase (NADP(+)) (EC 1.1.1.25). Genes: aroE (BQ8482_180196, A0A2P9AIM1), aroE (BQ8482_20083, A0A2P9AK03)
  shikimate + NADP(+) = 3-dehydroshikimate + NADPH + H(+) [RHEA:17737]
Step 5 of 7: shikimate kinase (EC 2.7.1.71). Genes: aroK (BQ8482_190055, A0A2P9AJR5)
  shikimate + ATP = 3-phosphoshikimate + ADP + H(+) [RHEA:13121]
Step 6 of 7: 3-phosphoshikimate 1-carboxyvinyltransferase (EC 2.5.1.19). Genes: aroA (BQ8482_110562, A0A2P9ABV4)
  3-phosphoshikimate + phosphoenolpyruvate = 5-O-(1-carboxyvinyl)-3-phosphoshikimate + phosphate [RHEA:21256]
Step 7 of 7: chorismate synthase (EC 4.2.3.5). Genes: aroC (BQ8482_111522, A0A2P9AEP8)
  5-O-(1-carboxyvinyl)-3-phosphoshikimate = chorismate + phosphate [RHEA:21020]
